Organism: Ricinus communis
Source: PlantRegMap
Method: promoter scan with the factor's binding motif, no further support

Genes with the motif in their promoter (319):
27652.t000002, 30138.t000170, 52054.t000001, 30018.t000012, 29807.t000005, 28629.t000003, 29904.t000058, 46450.t000002, 30147.t000154, 54265.t000001, 52703.t000001, 32846.t000001, 30156.t000050, 30190.t000484, 30073.t000021, 35203.t000001, 32463.t000001, 29912.t000062, 30055.t000050, 29630.t000017, 30131.t000186, 28153.t000011, 31100.t000001, 30131.t000419, 29736.t000049,
55625.t000001, 30170.t000575, 29475.t000002, 31136.t000003, 30147.t000042, 30017.t000001, 29827.t000001, 29986.t000048, 27990.t000001, 27839.t000004, 28382.t000003, 29836.t000001, 29883.t000073, 29799.t000025, 29933.t000048, 29629.t000094, 30190.t000065, 27371.t000003, 28791.t000001, 29648.t000044, 29703.t000036, 30045.t000026, 31278.t000002, 28966.t000007, 36427.t000001,
29676.t000085, 47825.t000001, 29815.t000016, 30129.t000014, 28281.t000009, 31644.t000001, 42986.t000001, 31587.t000001, 30041.t000003, 29737.t000043, 59466.t000002, 29044.t000002, 30059.t000012, 58219.t000002, 30146.t000038, 34985.t000002, 30174.t000384, 29660.t000031, 29908.t000206, 31461.t000001, 30146.t000184, 30324.t000002, 56791.t000002, 45299.t000001, 52783.t000002,
30174.t000418, 34882.t000002, 50802.t000001, 29794.t000081, 29794.t000019, 30054.t000031, 30169.t000222, 59297.t000001, 60473.t000001, 45299.t000002, 30170.t000712, 30106.t000010, 29932.t000010, 29724.t000045, 29864.t000007, 30174.t000110, 51811.t000001, 30114.t000018, 30374.t000001, 29404.t000002, 29848.t000130, 30072.t000033, 29889.t000113, 30131.t000188, 30171.t000018,
44714.t000001, 30712.t000002, 29929.t000065, 34595.t000002, 30147.t000432, 30169.t000080, 30147.t000361, 30190.t000448, 40724.t000001, 30147.t000721, 29863.t000064, 30174.t000458, 29640.t000016, 30073.t000005, 29638.t000020, 28193.t000012, 32081.t000001, 30190.t000518, 29762.t000024, 29908.t000055, 31409.t000003, 30076.t000188, 55994.t000001, 29884.t000008, 58886.t000001,
29736.t000094, 29799.t000001, 27613.t000035, 58886.t000003, 58363.t000001, 29681.t000004, 31587.t000002, 31374.t000001, 28901.t000005, 30074.t000014, 29938.t000002, 29804.t000043, 30138.t000216, 28858.t000002, 29340.t000001, 29727.t000016, 32291.t000002, 27859.t000004, 30174.t000334, 45434.t000002, 56075.t000001, 33521.t000001, 30140.t000007, 29904.t000116, 27428.t000004,
31127.t000002, 28752.t000008, 46351.t000001, 27777.t000001, 33674.t000001, 30174.t000057, 35081.t000001, 30131.t000298, 30076.t000270, 29927.t000039, 29841.t000147, 32291.t000001, 30147.t000799, 30607.t000001, 29908.t000205, 29739.t000160, 29630.t000039, 30098.t000039, 33987.t000001, 31618.t000003, 34714.t000003, 29404.t000003, 29612.t000013, 48267.t000001, 32616.t000001,
29889.t000094, 45878.t000001, 29709.t000018, 47514.t000001, 28670.t000002, 29689.t000004, 33651.t000001, 30284.t000001, 28791.t000002, 33259.t000001, 31136.t000002, 29687.t000006, 29773.t000008, 30957.t000001, 30205.t000020, 34064.t000001, 29942.t000030, 34735.t000002, 37640.t000002, 31773.t000002, 48724.t000001, 30076.t000025, 28657.t000021, 50823.t000001, 29955.t000010,
30374.t000002, 59362.t000001, 30068.t000009, 44918.t000001, 29788.t000001, 29851.t000075, 29848.t000119, 46946.t000001, 35149.t000001, 30138.t000166, 29841.t000151, 29315.t000003, 34522.t000003, 27530.t000005, 29901.t000013, 30138.t000171, 29908.t000268, 30170.t000602, 33080.t000002, 30138.t000160, 29848.t000131, 29624.t000001, 30041.t000002, 29641.t000018, 30147.t000506,
34741.t000001, 30169.t000079, 30174.t000191, 34153.t000002, 29475.t000003, 30155.t000049, 30712.t000001, 29728.t000002, 30128.t000417, 28460.t000003, 31083.t000002, 49702.t000001, 35692.t000001, 29129.t000002, 29851.t000074, 32463.t000003, 29900.t000042, 27426.t000004, 29404.t000001, 30138.t000215, 40709.t000002, 35849.t000001, 30616.t000001, 30190.t000388, 42929.t000001,
28532.t000002, 29938.t000003, 45925.t000002, 30170.t000558, 29703.t000052, 29126.t000002, 29844.t000059, 31334.t000002, 34920.t000003, 29827.t000081, 29883.t000070, 27471.t000012, 30128.t000447, 30075.t000036, 32769.t000001, 29661.t000039, 31358.t000001, 29619.t000004, 30169.t000196, 29908.t000319, 29851.t000036, 31192.t000001, 30115.t000009, 47913.t000001, 58219.t000001,
28202.t000006, 30032.t000002, 29709.t000061, 30004.t000015, 45925.t000001, 30190.t000156, 29822.t000084, 30170.t000667, 34920.t000002, 31561.t000002, 58363.t000002, 30101.t000012, 28580.t000003, 53986.t000001, 55994.t000002, 29780.t000084, 30138.t000093, 29620.t000018, 34387.t000003, 30200.t000003, 29656.t000015, 29884.t000006, 30094.t000011, 29851.t000078, 27461.t000004,
29841.t000102, 28885.t000008, 29264.t000001, 35819.t000003, 29669.t000019, 30853.t000001, 27497.t000002, 29641.t000017, 29596.t000034, 28226.t000012, 30146.t000039, 30004.t000003, 30174.t000350, 31135.t000001, 29060.t000002, 27509.t000002, 27719.t000003, 29791.t000004, 34387.t000001

Regulon: 29447.t000002 targets
